Lipid metabolism > lipid degradation > fatty acid degradation > auxiliary degradation activities
Schrenkiella parvula, MapMan bin assignment (PLAZA 5.0)

Identifier: 5.7.3.5
Parent bin: Lipid metabolism > lipid degradation > fatty acid degradation
Child terms with annotated genes: Lipid metabolism > lipid degradation > fatty acid degradation > auxiliary degradation activities > dodecenoyl-CoA isomerase (4); Lipid metabolism > lipid degradation > fatty acid degradation > auxiliary degradation activities > dienoyl-CoA isomerase (1); Lipid metabolism > lipid degradation > fatty acid degradation > auxiliary degradation activities > dienoyl-CoA reductase (2); Lipid metabolism > lipid degradation > fatty acid degradation > auxiliary degradation activities > acyl-CoA thioesterase (2)

Lipid metabolism > lipid degradation > fatty acid degradation > auxiliary degradation activities > dodecenoyl-CoA isomerase (4):
- Sp5g20440
- Sp7g12520
- Sp7g12500
- Sp7g12510

Lipid metabolism > lipid degradation > fatty acid degradation > auxiliary degradation activities > dienoyl-CoA isomerase (1):
Sp2g08090

Lipid metabolism > lipid degradation > fatty acid degradation > auxiliary degradation activities > dienoyl-CoA reductase (2):
Sp3g10960, Sp3g10955

Lipid metabolism > lipid degradation > fatty acid degradation > auxiliary degradation activities > acyl-CoA thioesterase (2):
- Sp1g30110
- Sp5g23330
